# Vesicle trafficking > endocytic trafficking > ubiquitylated cargo adaptation > cargo deubiquitination

Organism: Triticum aestivum
Source: MapMan bin assignment (PLAZA 5.0)

Vesicle trafficking > endocytic trafficking > ubiquitylated cargo adaptation > cargo deubiquitination > deubiquitinase (AMSH) (9):
LOC101290616, LOC123095970, LOC123061650, LOC123061158, LOC123069782, LOC123087020, LOC123078721, LOC123070276, LOC123090939

Vesicle trafficking > endocytic trafficking > ubiquitylated cargo adaptation > cargo deubiquitination > deubiquitinase recruiting protein (BRO1) (5):
- LOC123048096 (vacuolar-sorting protein BRO1)
- LOC123181040 (vacuolar-sorting protein BRO1)
- LOC123181159 (vacuolar-sorting protein BRO1)
- LOC123046847 (vacuolar-sorting protein BRO1)
- LOC123122313 (vacuolar-sorting protein BRO1)

Identifier: 22.4.3.2
Parent bin: Vesicle trafficking > endocytic trafficking > ubiquitylated cargo adaptation
Child terms with annotated genes: Vesicle trafficking > endocytic trafficking > ubiquitylated cargo adaptation > cargo deubiquitination > deubiquitinase (AMSH) (9); Vesicle trafficking > endocytic trafficking > ubiquitylated cargo adaptation > cargo deubiquitination > deubiquitinase recruiting protein (BRO1) (5)
